Biosynthesis of various siderophores - Stutzerimonas kunmingensis
KEGG pathway pkg00975
Organism: Stutzerimonas kunmingensis (Prokaryotes > Bacteria > other Gammaproteobacteria > Stutzerimonas)
Projected from a reference pathway through KEGG orthologs, so not all of it need apply to this organism.
Class: Metabolism > Biosynthesis of other secondary metabolites

Deferoxamine biosynthesis, lysine => deferoxamine E/B (module M01053, complete in this genome)
1) L-Lysine => Cadaverine. L-Lysine <=> Cadaverine + CO2 (R00462, EC 4.1.1.18). Catalysed by lysine decarboxylase: LW136_02855.
2) Cadaverine => N-Hydroxycadaverine. Cadaverine + FADH2 + Oxygen <=> N-Hydroxycadaverine + FAD + H2O (R13598, EC 1.14.13.-). Catalysed by putrescine/cadaverine/1,3-diaminopropane N-hydroxylase: LW136_02850.
3) N-Hydroxycadaverine => N1-Hydroxy-N1-succinylcadaverine. N-Hydroxycadaverine + Succinyl-CoA <=> N1-Hydroxy-N1-succinylcadaverine + CoA (R13599, EC 2.3.1.-). Catalysed by hydroxycadaverine acyltransferase: LW136_02840.
4) N1-Hydroxy-N1-succinylcadaverine => Desferrioxamine G1. 3 N1-Hydroxy-N1-succinylcadaverine + ATP <=> Desferrioxamine G1 + Diphosphate + AMP + H2O (R13601, EC 6.3.2.-). Catalysed by desferrioxamine E synthetase: LW136_02835.
5) Desferrioxamine G1 => Desferrioxamine E. Desferrioxamine G1 + ATP <=> Desferrioxamine E + Diphosphate + AMP (R13602, EC 2.3.1.-). Catalysed by desferrioxamine E synthetase: LW136_02835.
6) From the product of step 2: N-Hydroxycadaverine => N-Hydroxy-N-acetylcadaverine. N-Hydroxycadaverine + Acetyl-CoA <=> N-Hydroxy-N-acetylcadaverine + CoA (R13600). Catalysed by hydroxycadaverine acyltransferase: LW136_02840.
7) N-Hydroxy-N-acetylcadaverine + N1-Hydroxy-N1-succinylcadaverine => Deferoxamine. Reaction R13603. No gene is listed for this step.

Further reactions
Links L-Aspartate 4-semialdehyde and L-2,4-Diaminobutanoate. L-Glutamate + L-Aspartate 4-semialdehyde <=> 2-Oxoglutarate + L-2,4-Diaminobutanoate (R06977, EC 2.6.1.76). Catalysed by diaminobutyrate-2-oxoglutarate transaminase: ectB (LW136_21405).

Modules complete in this genome
Deferoxamine biosynthesis, lysine => deferoxamine E/B (M01053)
